One subsystem of EMBL GEMs Renibacterium salmoninarum ATCC 33209, a genome-scale metabolic model of Renibacterium salmoninarum ATCC 33209: 19 reactions and 23 genes.
The model file names no subsystems; reactions are grouped by the subsystem or pathway that their identifiers have in BiGG, VMH, KEGG or MetaCyc, so a group may be only a fragment of its pathway.

- D-Erythrose 4-phosphate + H2O + Phosphoenolpyruvate -> 2-Dehydro-3-deoxy-D-arabino-heptonate 7-phosphate + Phosphate in the cytosol. 3-deoxy-D-arabino-heptulosonate 7-phosphate synthetase (EC 2.5.1.54), encoded by WP_041684716.1.
- 2-Dehydro-3-deoxy-D-arabino-heptonate 7-phosphate -> 3-Dehydroquinate + Phosphate in the cytosol. 3-dehydroquinate synthase (EC 4.2.3.4), encoded by WP_041684618.1.
- 3-Dehydroquinate -> 3-Dehydroshikimate + H2O in the cytosol. 3-dehydroquinate dehydratase, irreversible (EC 4.2.1.10), encoded by WP_041684784.1.
- 3-Dehydroshikimate + H+ + NADPH <-> NADP+ + Shikimate in the cytosol. Shikimate dehydrogenase (EC 1.1.1.282), encoded by WP_012245379.1.
- ATP + Shikimate -> ADP + H+ + Shikimate 5-phosphate in the cytosol. Shikimate kinase (EC 2.7.1.71), encoded by WP_049759082.1.
- Phosphoenolpyruvate + Shikimate 5-phosphate <-> 5-O-(1-Carboxyvinyl)-3-phosphoshikimate + Phosphate in the cytosol. 3-phosphoshikimate 1-carboxyvinyltransferase (EC 2.5.1.19), encoded by WP_041685281.1.
- 5-O-(1-Carboxyvinyl)-3-phosphoshikimate -> Chorismate + Phosphate in the cytosol. Chorismate synthase (EC 4.2.3.5), encoded by WP_041684619.1.
- Chorismate + L-Glutamine -> Anthranilate + L-Glutamate + H+ + Pyruvate in the cytosol. Anthranilate synthase (EC 4.1.3.27), encoded by WP_012245730.1 or WP_080503740.1 or (WP_012244457.1 and WP_012246265.1).
- Anthranilate + 5-Phospho-alpha-D-ribose 1-diphosphate -> Diphosphate + N-(5-Phospho-D-ribosyl)anthranilate in the cytosol. Anthranilate phosphoribosyltransferase (EC 2.4.2.18), encoded by WP_049758894.1.
- N-(5-Phospho-D-ribosyl)anthranilate -> 1-(2-Carboxyphenylamino)-1-deoxy-D-ribulose 5-phosphate in the cytosol. Phosphoribosylanthranilate isomerase (irreversible) (EC 5.3.1.24), encoded by WP_012244185.1.
- 1-(2-Carboxyphenylamino)-1-deoxy-D-ribulose 5-phosphate + H+ -> C'-(3-Indolyl)-glycerol 3-phosphate + CO2 + H2O in the cytosol. Indole-3-glycerol-phosphate synthase (EC 4.1.1.48), encoded by WP_041684676.1.
- C'-(3-Indolyl)-glycerol 3-phosphate + L-Serine -> Glyceraldehyde 3-phosphate + H2O + L-Tryptophan in the cytosol. Tryptophan synthase (indoleglycerol phosphate) (EC 4.2.1.20), encoded by WP_012245725.1 and WP_012245726.1.
- C'-(3-Indolyl)-glycerol 3-phosphate -> Glyceraldehyde 3-phosphate + Indole in the cytosol. Tryptophan synthase (indoleglycerol phosphate) (EC 4.2.1.20), encoded by WP_012245725.1 and WP_012245726.1.
- Indole + L-Serine -> H2O + L-Tryptophan in the cytosol. Tryptophan synthase (indole) (EC 4.2.1.20), encoded by WP_012245725.1 and WP_012245726.1.
- 2-Oxoglutarate + L-Phenylalanine <-> L-Glutamate + Phenylpyruvate in the cytosol. Phenylalanine transaminase (EC 2.6.1.9), encoded by WP_012244028.1 or WP_012244105.1 or WP_012244418.1 or WP_080503767.1.
- 2-Oxoglutarate + L-Tyrosine <-> 3-(4-Hydroxyphenyl)pyruvate + L-Glutamate in the cytosol. Tyrosine transaminase (EC 2.6.1.1, 2.6.1.5, 2.6.1.57), encoded by WP_012244105.1 or WP_012244418.1 or WP_080503767.1.
- Chorismate -> Prephenate in the cytosol. Chorismate mutase (EC 5.4.99.5), encoded by WP_012245065.1.
- NAD+ + Prephenate -> 3-(4-Hydroxyphenyl)pyruvate + CO2 + NADH in the cytosol. Prephenate dehydrogenase (EC 1.3.1.12), encoded by WP_012245065.1 or WP_012245974.1.
- H+ + Prephenate -> CO2 + H2O + Phenylpyruvate in the cytosol. Prephenate dehydratase (EC 4.2.1.91), encoded by WP_041684846.1.

Genes: WP_049758894.1, WP_012245730.1, WP_080503740.1, WP_012244457.1, WP_012246265.1, WP_012245065.1, WP_041684619.1, WP_041684716.1, WP_041684618.1, WP_041684784.1, WP_041684676.1, WP_012244028.1, WP_012244105.1, WP_012244418.1, WP_080503767.1, WP_012245974.1, WP_041684846.1, WP_012244185.1, WP_041685281.1, WP_012245379.1, WP_049759082.1, WP_012245725.1, WP_012245726.1

Subsystem: Tyrosine, Tryptophan, and Phenylalanine Metabolism